Organism: Haloechinothrix alba. Proteins placed by automatic annotation (unreviewed entries).

Member: purine-nucleoside phosphorylase (EC 2.4.2.1). Genes: SAMN06265360_104117 (A0A238VVA8)
  a purine 2'-deoxy-D-ribonucleoside + phosphate = a purine nucleobase + 2-deoxy-alpha-D-ribose 1-phosphate [RHEA:36431]

Pathway: purine nucleoside salvage (purine metabolism) in Haloechinothrix alba.
